beta-Alanine metabolism in Nasonia vitripennis
Subsystem of Path2Models BMID000000141011, a genome-scale metabolic model of Nasonia vitripennis. It holds 17 reactions and 19 genes.
The model assigns no subsystems; reactions are grouped by the KEGG pathway of their KEGG reaction, so a group may be only a fragment of its pathway. Arrows are two-way because the pipeline did not curate directions.

- H(+) + uracil + NADPH <=> NADP(+) + 5,6-dihydrouracil in the intracellular. 5,6-Dihydrouracil:NADP+ oxidoreductase (EC 1.3.1.1, 1.3.1.2), encoded by su(r). KEGG R00978.
- H2O + 5,6-dihydrouracil <=> H(+) + N-carbamoyl-beta-alaninate in the intracellular. 5,6-Dihydrouracil amidohydrolase (EC 3.5.2.2), encoded by CRMP. KEGG R02269.
- 2 H(+) + H2O + N-carbamoyl-beta-alaninate <=> CO(2) + beta-alanine zwitterion + NH4(+) in the intracellular. N-Carbamoyl-beta-alanine amidohydrolase (EC 3.5.1.6), encoded by LOC100113520 or LOC100114526. KEGG R00905.
- carnosine zwitterion + H2O <=> L-histidine zwitterion + beta-alanine zwitterion in the intracellular. Nalpha-(beta-alanyl)-L-histidine hydrolase (EC 3.4.13.18, 3.4.13.20, 3.4.13.3), encoded by Cndp2. KEGG R01166.
- 3-oxopropanoate + L-glutamate <=> beta-alanine zwitterion + 2-oxoglutarate in the intracellular. beta-alanine:2-oxoglutarate aminotransferase (EC 2.6.1.19, 2.6.1.55), encoded by Gabat. KEGG R00908.
- H(+) + L-aspartate(1-) <=> CO(2) + beta-alanine zwitterion in the intracellular. L-aspartate 1-carboxy-lyase (beta-alanine-forming) (EC 4.1.1.11, 4.1.1.15), encoded by 100117822 or black. KEGG R00489.
- H2O + 3-ammoniopropanal + NAD(+) <=> 2 H(+) + NADH(2-) + beta-alanine zwitterion in the intracellular. 3-aminopropanal:NAD+ oxidoreductase (EC 1.2.1.-, 1.2.1.19, 1.2.1.3, 1.2.1.5, 1.2.1.8), encoded by LOC100119754 or Aldh or Aldh7A1. KEGG R00904.
- 3-oxopropanoate + L-alanine zwitterion <=> beta-alanine zwitterion + pyruvate in the intracellular. L-Alanine:3-oxopropanoate aminotransferase (EC 2.6.1.18), encoded by Gabat. KEGG R00907.
- H2O + 4-ammoniobutanal + NAD(+) <=> 2 H(+) + NADH(2-) + 4-aminobutanoate in the intracellular. 4-aminobutanal:NAD+ 1-oxidoreductase (EC 1.2.1.-, 1.2.1.19, 1.2.1.3), encoded by LOC100119754 or Aldh or Aldh7A1. KEGG R02549.
- CoA + 3-oxopropanoate + NAD(+) <=> NADH(2-) + CO(2) + acetyl-CoA(4-) in the intracellular. 3-Oxopropanoate:NAD+ oxidoreductase (decarboxylating, CoA-acetylating) (EC 1.2.1.-, 1.2.1.18, 1.2.1.27), encoded by LOC100114161. KEGG R00705.
- H(+) + malonyl-CoA(5-) <=> CO(2) + acetyl-CoA(4-) in the intracellular. malonyl-CoA carboxy-lyase (acetyl-CoA-forming) (EC 4.1.1.9), encoded by LOC100120093. KEGG R00233.
- CO(2) + acetyl-CoA(4-) + NADPH <=> CoA + 3-oxopropanoate + NADP(+) in the intracellular. 3-Oxopropanoate:NADP+ oxidoreductase (decarboxylating, CoA-acetylating) (EC 1.2.1.-, 1.2.1.18), encoded by LOC100114161. KEGG R00706.
- H(+) + NADH(2-) + uracil <=> 5,6-dihydrouracil + NAD(+) in the intracellular. 5,6-Dihydrouracil:NAD+ oxidoreductase (EC 1.3.1.1), encoded by su(r). KEGG R00977.
- H(+) + 5'-S-methyl-5'-thioadenosine + spermine(4+) <=> spermidine(3+) + S-adenosylmethioninaminium in the intracellular. S-adenosylmethioninamine:spermidine 3-aminopropyltransferase (EC 2.5.1.16, 2.5.1.22), encoded by Sms or SpdS. KEGG R02869.
- H(+) + propionyl-CoA(4-) + FAD <=> H(+) + FADH2 + acryloyl-CoA(4-) in the intracellular. Propanoyl-CoA:(acceptor) 2,3-oxidoreductase (EC 1.3.8.7, 1.3.99.3), encoded by Mcad. KEGG R00924.
- H2O + acryloyl-CoA(4-) <=> 3-hydroxypropanoyl-CoA(4-) in the intracellular. 3-Hydroxypropionyl-CoA hydro-lyase (EC 4.2.1.116, 4.2.1.17), encoded by Echs1 or Mtpalpha. KEGG R03045.
- H(+) + CoA + 3-hydroxypropanoate <=> 3-hydroxypropanoyl-CoA(4-) + H2O in the intracellular. R03158 (EC 3.1.2.4), encoded by Hibch. KEGG R03158.